One subsystem of EMBL GEMs Helicobacter ailurogastricus, a genome-scale metabolic model of Helicobacter ailurogastricus: 3 reactions and 1 gene.
The model file names no subsystems; reactions are grouped by the subsystem or pathway that their identifiers have in BiGG, VMH, KEGG or MetaCyc, so a group may be only a fragment of its pathway.

1. Aminoacetaldehyde oxidation
   Aminoacetaldehyde + H2O + NAD+ → Glycine + 2 H+ + NADH  (cytosol)
   Genes: exaC [WP_053945402_1]

2. Adenosine 5'-phosphosulfate reductase;, EC 1.8.4.10
   Adenosine 5'-phosphosulfate + Reduced thioredoxin → AMP + 2 H+ + Sulfite + Oxidized thioredoxin  (cytosol)

3. Thiosulfate Reductase, EC 2.8.1.3
   2 Reduced glutathione + Thiosulfate ⇌ Oxidized glutathione + Hydrogen sulfide + Sulfite  (cytosol)

Subsystem: Sulfur metabolism